Protoporphyrin-IX biosynthesis in Tsukamurella tyrosinosolvens

Class: Porphyrin-containing compound metabolism. Proteins placed by automatic annotation (unreviewed entries).

Sub-pathway: 5-aminolevulinate from L-glutamyl-tRNA(Glu)
Step 1 of 2: glutamyl-tRNA reductase (EC 1.2.1.70). Genes: hemA (SAMN04489793_0902, A0A1H4MKW1)
  (S)-4-amino-5-oxopentanoate + tRNA(Glu) + NADP(+) = L-glutamyl-tRNA(Glu) + NADPH + H(+) [RHEA:12344]
Step 2 of 2: glutamate-1-semialdehyde 2,1-aminomutase (EC 5.4.3.8). Genes: hemL (SAMN04489793_0929, A0A1H4MNR0)
  (S)-4-amino-5-oxopentanoate = 5-aminolevulinate [RHEA:14265]

Sub-pathway: coproporphyrinogen-III from 5-aminolevulinate
Step 1 of 4: porphobilinogen synthase (EC 4.2.1.24). Genes: SAMN04489793_0905 (A0A1H4MLD3)
  2 5-aminolevulinate = porphobilinogen + 2 H2O + H(+) [RHEA:24064]
Step 4 of 4: uroporphyrinogen decarboxylase (EC 4.1.1.37). Genes: hemE (SAMN04489793_2284, A0A1H4SHC2)
  uroporphyrinogen III + 4 H(+) = coproporphyrinogen III + 4 CO2 [RHEA:19865]
